A KEGG organism pathway
Organism: Hippoglossus stenolepis (Pacific halibut) (Eukaryotes > Animals > Fishes > other Teleostei)
Derived from the reference map by orthology, which does not show that the pathway is active here.

[Interactions and regulation (reference wiring, genes placed by orthology)]
tgfbr1b group (tgfbr1b, tgfbr2l, 118113748 [TGFBR2], 118124881 [TGFBR2]) phosphorylates smad2 group (smad2, smad3a, smad3b, 118115022 [SMAD2]).
The complex of sh3kbp1 + sh3gl2a group (sh3gl2a, sh3gl3a, sh3gl1b, sh3glb1a, 118103053 [SH3GL], 118118349 [SH3GL], 118116969 [SH3GLB1], 118098154 [SH3GLB2]) + cbl group (cbl, cblb, cblc, 118122095 [CBL]) binds egfra group (egfra, pdgfra, fgfr2, fgfr3, fgfr4, igf1ra, igf1rb, 118098524 [EGFR], si:ch211-167j9.5).
The complex of epn1a group (epn1a, epn3b, epn3a, epn2) + eps15 group (eps15, eps15l1a, 118117439 [EPS15], 118117723 [EPS15]) binds egfra group.
The complex of clta group (clta, cltb, cltcl1, cltca, 118106442 [CLTC]) + ap2a1 group (ap2a1, ap2s1, 118119730 [AP2A], 118122203 [AP2B1], 118118226 [AP2M1]) binds ehd2b/118105749 [EHD2].
cblb group (cbl, cblb, cblc, nedd4a, nedd4l, mdm2, traf6, rnf41, itcha, itchb, smurf2, smurf1, 118122095 [CBL], 118117664 [SMURF], 118098654 [WWP1]) ubiquitinates egfra group.
dab2 binds ldlra/ldlrb.
The complex of grk7b group (grk7b, grk7a, grk1a, grk1b, grk3, grk5l, grk4, grk6, grk5, 118120497 [GRK1_7]) + arrb1/arrb2a phosphorylates ccr2 group (ccr2, 118103678 [CXCR2], 118120051 [CXCR2], 118118351 [CXCR4], 118120574 [CXCR4]).
118110576 [RHOA]/118110812 [RHOA] binds il2rb group (il2rb, 118116518 [IL2RB], 118121975 [IL2RG], 118121976 [IL2RG]).
src/118104547 [SRC] phosphorylates cav1 group (cav1, cav4a, cav2, cav4b, cav3, 124851546 [CAV3]).
vps45 binds 118110848 [RBSN].
118110848 [RBSN] binds rab4a and ehd1a.
rab4a binds rufy2/rufy1.
ehd1a binds rab11fip5b group (rab11fip5b, rab11fip1a, rab11fip5a, rab11fip1b, 118119214 [RAB11FIP1_2_5]).
rab11fip5b group binds rab11a/rab11al.
chmp7 binds chmp4ba/chmp4c/118111463 [CHMP4A_B].
chmp4ba/chmp4c/118111463 [CHMP4A_B] binds pdcd6ip.
chmp1a/chmp1b/118112396 [CHMP1] binds vta1 and chmp2a/chmp2ba.
hgs binds stam2.
mvb12a/mvb12ba/118115335 [FAM125] binds pdcd6ip.

[Genes]
118113453: phosphatidylinositol 4-phosphate 5-kinase type-1 alpha isoform X1 [K00889; EC 2.7.1.68]
pip5k1bb (118114825): phosphatidylinositol 4-phosphate 5-kinase type-1 beta [K00889; EC 2.7.1.68]
118118006: phosphatidylinositol 4-phosphate 5-kinase type-1 gamma isoform X1 [K00889; EC 2.7.1.68]
118124780: phosphatidylinositol 4-phosphate 5-kinase type-1 alpha [K00889; EC 2.7.1.68]
pip5k1ba (118125653): phosphatidylinositol-4-phosphate 5-kinase, type I, beta a isoform X1 [K00889; EC 2.7.1.68]
pip5k1ca (124854802): phosphatidylinositol 4-phosphate 5-kinase type-1 gamma isoform X1 [K00889; EC 2.7.1.68]
grk7b (118105738): rhodopsin kinase grk7-b [K00909; EC 2.7.11.14]
grk7a (118117245): rhodopsin kinase grk7a [K00909; EC 2.7.11.14]
118120497: rhodopsin kinase GRK1 [K00909; EC 2.7.11.14]
grk1a (118124592): rhodopsin kinase GRK1 isoform X1 [K00909; EC 2.7.11.14]
grk1b (124854839): rhodopsin kinase GRK1b [K00909; EC 2.7.11.14]
grk3 (118125561): beta-adrenergic receptor kinase 2 isoform X1 [K00910; EC 2.7.11.15]
pld1b (118098352): phospholipase D1 isoform X1 [K01115; EC 3.1.4.4]
pld1a (118116369): phospholipase D1a [K01115; EC 3.1.4.4]
pld2 (118121930): phospholipase D2 [K01115; EC 3.1.4.4]
118115580: dynamin-1 isoform X1 [K01528; EC 3.6.5.5]
118118058: dynamin-3 [K01528; EC 3.6.5.5]
dnm1a (118125947): dynamin-1a isoform X1 [K01528; EC 3.6.5.5]
hrasb (118109904): HRas proto-oncogene, GTPase b [K02833]
traf6 (118106693): TNF receptor-associated factor 6 [K03175; EC 2.3.2.27]
118110396: LOW QUALITY PROTEIN: heat shock 70 kDa protein [K03283]
118110398: LOW QUALITY PROTEIN: heat shock 70 kDa protein [K03283]
118111103: LOW QUALITY PROTEIN: heat shock 70 kDa protein [K03283]
118113603: heat shock cognate 71 kDa protein [K03283]
118121919: heat shock cognate 71 kDa protein [K03283]
118121978: heat shock cognate 71 kDa protein [K03283]
118125940: heat shock cognate 70 kDa protein [K03283]
ccr2 (118113972): C-C chemokine receptor type 1 [K04180]
118118351: C-X-C chemokine receptor type 4 [K04189]
118120574: C-X-C chemokine receptor type 4 [K04189]
118098540: partitioning defective protein 3 [K04237]
pard3ab (118118305): partitioning defective protein 3 [K04237]
118098524: melanoma receptor tyrosine-protein kinase isoform X1 [K04361; EC 2.7.10.1]
egfra (118117214): epidermal growth factor receptor [K04361; EC 2.7.10.1]
pdgfra (118121006): platelet-derived growth factor receptor alpha [K04363; EC 2.7.10.1]
118113748: TGF-beta receptor type-2 [K04388; EC 2.7.11.30]
tgfbr2l (118119939): TGF-beta receptor type-2 [K04388; EC 2.7.11.30]
118124881: TGF-beta receptor type-2 isoform X1 [K04388; EC 2.7.11.30]
118104534: cell division control protein 42 homolog isoform X1 [K04393]
118110581: cell division control protein 42 homolog isoform X1 [K04393]
cdc42l (118113252): cell division cycle 42, like [K04393]
118124665: cell division control protein 42 homolog [K04393]
arrb1 (118106000): beta-arrestin-1 isoform X1 [K04439]
arrb2a (118122185): arrestin, beta 2a isoform X1 [K04439]
118115022: mothers against decapentaplegic homolog 2 isoform X1 [K04500]
smad2 (118125988): mothers against decapentaplegic homolog 2 [K04500]
118110576: rho-related GTP-binding protein RhoA-D [K04513]
118110812: rho-related GTP-binding protein RhoA-C-like [K04513]
clta (118117244): clathrin light chain A [K04644]
cltb (118112446): clathrin light chain B [K04645]
118106442: clathrin heavy chain [K04646]
cltcl1 (118114647): clathrin heavy chain [K04646]
cltca (118121811): clathrin heavy chain [K04646]
tgfbr1b (118098266): TGF-beta receptor type-1b [K04674; EC 2.7.11.30]
118117664: E3 ubiquitin-protein ligase SMURF2 [K04678; EC 2.3.2.26]
smurf2 (118123564): E3 ubiquitin-protein ligase SMURF2 isoform X1 [K04678; EC 2.3.2.26]
smurf1 (118124006): E3 ubiquitin-protein ligase SMURF1 isoform X1 [K04678; EC 2.3.2.26]
zfyve9a (118117291): MAD, mothers against decapentaplegic interacting protein [K04679]
zfyve16 (118125591): MAD, mothers against decapentaplegic interacting protein [K04679]
zfyve9b (124854650): MAD, mothers against decapentaplegic interacting protein [K04679]
stam2 (118119818): signal transducing adaptor molecule [K04705]
cbl (118106564): E3 ubiquitin-protein ligase CBL [K04707; EC 2.3.2.27]
118122095: E3 ubiquitin-protein ligase CBL [K04707; EC 2.3.2.27]
118103678: C-X-C chemokine receptor type 2 [K05050]
118120051: C-X-C chemokine receptor type 2 [K05050]
118116518: interleukin 2 receptor beta [K05069]
il2rb (118124013): interleukin-2 receptor subunit beta isoform X1 [K05069]
118121975: interleukin 2 receptor gamma [K05070]
118121976: interleukin 2 receptor gamma [K05070]
igf1ra (118109282): insulin-like growth factor 1a receptor [K05087; EC 2.7.10.1]
igf1rb (118122842): insulin-like growth factor 1b receptor [K05087; EC 2.7.10.1]
si:ch211-167j9.5 (118105710): tyrosine kinase receptor Cad96Ca isoform X1 [K05093; EC 2.7.10.1]
fgfr2 (118118851): fibroblast growth factor receptor 2 isoform X1 [K05093; EC 2.7.10.1]
fgfr3 (118116294): fibroblast growth factor receptor 3 isoform X1 [K05094; EC 2.7.10.1]
fgfr4 (118122084): fibroblast growth factor receptor 4 [K05095; EC 2.7.10.1]
itcha (118104948): itchy E3 ubiquitin protein ligase a [K05632; EC 2.3.2.26]
itchb (118110539): itchy E3 ubiquitin protein ligase b isoform X1 [K05632; EC 2.3.2.26]
118098654: NEDD4-like E3 ubiquitin-protein ligase WWP1 isoform X1 [K05633; EC 2.3.2.26]
118104547: proto-oncogene tyrosine-protein kinase Src isoform X1 [K05704; EC 2.7.10.2]
src (118110747): proto-oncogene tyrosine-protein kinase Src isoform X1 [K05704; EC 2.7.10.2]
git1 (118105913): G protein-coupled receptor kinase interactor 1 [K05737]
118118069: actin related protein 2/3 complex, subunit 5 [K05754]
arpc5b (118120785): actin related protein 2/3 complex, subunit 5 [K05754]
arpc4 (118104454): actin related protein 2/3 complex, subunit 4 [K05755]
118105126: actin related protein 2/3 complex, subunit 4 [K05755]
arpc3 (118125804): actin related protein 2/3 complex, subunit 3 [K05756]
arpc1b (118120461): actin related protein 2/3 complex, subunit 1A/1B [K05757]
arpc1a (118120466): actin related protein 2/3 complex, subunit 1A/1B [K05757]
zgc:86896 (118123201): actin related protein 2/3 complex, subunit 1A/1B [K05757]
arpc2 (118103574): actin related protein 2/3 complex, subunit 2 [K05758]
prkci (118117258): protein kinase C iota type [K06069; EC 2.7.11.13]
pard6a (118110119): partitioning defective 6 homolog alpha [K06093]
pard6b (118111337): partitioning defective 6 homolog beta [K06093]
pard6gb (118124960): par-6 family cell polarity regulator gamma b [K06093]
cav1 (118109682): caveolin 1 [K06278]
tfr1b (118098678): transferrin receptor [K06503]
tfr1a (118117619): transferrin receptor [K06503]
igf2r (118099222): insulin-like growth factor 2 receptor [K06564]
mdm2 (118101287): E3 ubiquitin-protein ligase Mdm2 [K06643; EC 2.3.2.27]
118122338: LOW QUALITY PROTEIN: H-2 class I histocompatibility antigen, Q9 alpha chain [K06751]
118122500: LOW QUALITY PROTEIN: H-2 class I histocompatibility antigen, Q9 alpha chain [K06751]
118124626: LOW QUALITY PROTEIN: major histocompatibility complex class I-related gene protein [K06751]
118124636: BOLA class I histocompatibility antigen, alpha chain BL3-7 [K06751]
118124642: major histocompatibility complex class I-related gene protein-like isoform X1 [K06751]
118124682: major histocompatibility complex class I-related gene protein-like [K06751]
118125177: BOLA class I histocompatibility antigen, alpha chain BL3-7 [K06751]
118125178: LOW QUALITY PROTEIN: BOLA class I histocompatibility antigen, alpha chain BL3-7-like [K06751]
124851125: LOW QUALITY PROTEIN: major histocompatibility complex class I-related gene protein [K06751]
124851132: major histocompatibility complex class I-related gene protein-like isoform X1 [K06751]
rab35b (118114800): Ras-related protein Rab-35 [K07876]
si:dkey-16l2.16 (118123008): Ras-related protein Rab-35 [K07876]
rab4a (118103570): Ras-related protein Rab-4A [K07879]
rab5ab (118113846): Ras-related protein Rab-5A [K07887]
118125278: Ras-related protein Rab-5A [K07887]
rab5b (118119590): Ras-related protein Rab-5B [K07888]
118100966: Ras-related protein Rab-5C [K07889]
rab5c (118124099): Ras-related protein Rab-5C [K07889]
rab22a (118104365): Ras-related protein Rab-22 [K07891]
rab31 (118117336): Ras-related protein Rab-22 [K07891]
si:dkey-13a21.4 (118104624): Ras-related protein Rab-7A [K07897; EC 3.6.5.2]
118104789: Ras-related protein Rab-7A [K07897; EC 3.6.5.2]
118104821: Ras-related protein Rab-7A [K07897; EC 3.6.5.2]
118117982: ras-related protein Rab-8A [K07901]
118121307: ras-related protein Rab-8A [K07901]
rab10 (118099124): Ras-related protein Rab-10 [K07903]
rab11a (118107960): Ras-related protein Rab-11A [K07904]
rab11al (118114228): Ras-related protein Rab-11A [K07904]
arf2b (118100559): ADP-ribosylation factor 1/2 [K07937]
arf1 (118118127): ADP-ribosylation factor 1/2 [K07937]
arf2a (118123392): ADP-ribosylation factor 1/2 [K07937]
118104722: ADP-ribosylation factor 3 [K07938]
arf3a (118111532): ADP-ribosylation factor 3 [K07938]
arf6a (118099486): ADP-ribosylation factor 6 [K07941]
arf6b (118116520): ADP-ribosylation factor 6 [K07941]
grk5l (118115094): G protein-coupled receptor kinase 5 [K08291; EC 2.7.11.16]
grk4 (118119444): G protein-coupled receptor kinase 4 isoform X1 [K08291; EC 2.7.11.16]
grk6 (118122162): G protein-coupled receptor kinase 6 [K08291; EC 2.7.11.16]
grk5 (118125916): G protein-coupled receptor kinase 5 [K08291; EC 2.7.11.16]
dnajc6 (118121521): LOW QUALITY PROTEIN: putative tyrosine-protein phosphatase auxilin [K09526]
capza1a (118105157): F-actin-capping protein subunit alpha [K10364]
118109566: F-actin-capping protein subunit alpha [K10364]
capza1b (118110743): F-actin-capping protein subunit alpha [K10364]
capzb (118104519): F-actin-capping protein subunit beta [K10365]
nedd4a (118105250): E3 ubiquitin-protein ligase NEDD4a isoform X1 [K10591; EC 2.3.2.26]
sh3gl2a (118100690): endophilin-A [K11247]
118103053: endophilin-A [K11247]
sh3gl3a (118112794): endophilin-A [K11247]
118118349: endophilin-A [K11247]
sh3gl1b (124854678): endophilin-A [K11247]
sh3glb1a (118098581): endophilin-B1a [K11248]
118116969: endophilin-B1-like [K11248]
118119730: AP-2 complex subunit alpha [K11824]
ap2a1 (118123809): AP-2 complex subunit alpha [K11824]
118122203: AP-2 complex subunit beta-1 [K11825]
118118226: AP-2 complex subunit mu-1 [K11826]
ap2s1 (118105891): AP-2 complex subunit sigma-1 [K11827]
usp8 (118110462): ubiquitin carboxyl-terminal hydrolase 8 [K11839; EC 3.4.19.12]
118114714: STAM-binding protein-like A [K11866; EC 3.4.19.12]
rnf41 (118111500): E3 ubiquitin-protein ligase NRDP1 [K11981; EC 2.3.2.27]
hgs (118123071): hepatocyte growth factor-regulated tyrosine kinase substrate [K12182]
tsg101a (118109902): ESCRT-I complex subunit TSG101 [K12183]
vps28 (118125096): ESCRT-I complex subunit VPS28 [K12184]
vps37ba (118115294): ESCRT-I complex subunit VPS37 [K12185]
vps37c (118121741): ESCRT-I complex subunit VPS37 [K12185]
vps37d (118121807): ESCRT-I complex subunit VPS37 [K12185]
vps37a (118123501): ESCRT-I complex subunit VPS37 [K12185]
mvb12a (118099955): ESCRT-I complex subunit MVB12 [K12186]
118115335: ESCRT-I complex subunit MVB12 [K12186]
mvb12ba (118125840): ESCRT-I complex subunit MVB12 [K12186]
snf8 (118100426): ESCRT-II complex subunit VPS22 [K12188]
118101108: ESCRT-II complex subunit VPS22 [K12188]
vps25 (118100998): ESCRT-II complex subunit VPS25 [K12189]
vps36 (118121914): ESCRT-II complex subunit VPS36 [K12190]
chmp2a (118100465): charged multivesicular body protein 2A [K12191]
chmp2ba (118120205): charged multivesicular body protein 2B [K12192]
chmp3 (118116463): charged multivesicular body protein 3 [K12193]
chmp4ba (118104759): charged multivesicular body protein 4A/B [K12194]
118111463: charged multivesicular body protein 4A/B [K12194]
chmp6b (118100977): charged multivesicular body protein 6 [K12195]
118122808: charged multivesicular body protein 6 [K12195]
chmp1a (118109911): charged multivesicular body protein 1 [K12197]
118112396: charged multivesicular body protein 1 [K12197]
chmp1b (118122564): charged multivesicular body protein 1 [K12197]
chmp5b (118098744): charged multivesicular body protein 5 [K12198]
118118359: charged multivesicular body protein 5 [K12198]
vta1 (118099496): vacuolar protein sorting-associated protein VTA1 [K12199]
pdcd6ip (118124804): programmed cell death 6-interacting protein [K12200]
118105749: EH domain-containing protein 2 [K12469]
ehd2b (118105804): EH domain-containing protein 2 [K12469]
sh3kbp1 (118098413): SH3 domain-containing kinase-binding protein 1 [K12470]
epn1a (118113182): epsin [K12471]
epn3b (118114733): epsin [K12471]
epn3a (118123061): epsin [K12471]
epn2 (118123129): epsin [K12471]
118117439: epidermal growth factor receptor substrate 15 [K12472]
118117723: epidermal growth factor receptor substrate 15 [K12472]
eps15 (118120740): epidermal growth factor receptor substrate 15 [K12472]
eps15l1a (118120990): epidermal growth factor receptor substrate 15 [K12472]
ldlra (118123702): low-density lipoprotein receptor [K12473]
ldlrb (118125515): low-density lipoprotein receptor [K12473]
dab2 (118125761): disabled homolog 2 [K12475]
ehd4 (118116231): EH domain-containing protein 4 [K12477]
eea1 (118110110): early endosome antigen 1 [K12478]
vps45 (118124467): vacuolar protein sorting-associated protein 45 [K12479]
rabep1 (118121803): Rab GTPase-binding effector protein 1 [K12480]
118110848: rabenosyn-5 [K12481]
rufy2 (118104437): RUN and FYVE domain-containing protein 1/2 [K12482]
rufy1 (118111920): RUN and FYVE domain-containing protein 1/2 [K12482]
ehd1a (118112376): EH domain-containing protein 1 [K12483]
rab11fip5b (118112543): Rab11 family-interacting protein 1/2/5 [K12484]
rab11fip1a (118114777): Rab11 family-interacting protein 1/2/5 [K12484]
rab11fip5a (118116154): Rab11 family-interacting protein 1/2/5 [K12484]
118119214: Rab11 family-interacting protein 1/2/5 [K12484]
rab11fip1b (118126043): Rab11 family-interacting protein 1/2/5 [K12484]
rab11fip3 (118100586): Rab11 family-interacting protein 3/4 [K12485]
rab11fip4a (118123114): Rab11 family-interacting protein 3/4 [K12485]
rab11fip4b (118123960): Rab11 family-interacting protein 3/4 [K12485]
smap1 (118119392): stromal membrane-associated protein [K12486]
118122843: stromal membrane-associated protein [K12486]
smap2 (118125246): stromal membrane-associated protein [K12486]
git2a (118114941): G protein-coupled receptor kinase interactor 2 [K12487]
git2b (118125755): G protein-coupled receptor kinase interactor 2 [K12487]
asap1b (118098450): Arf-GAP with SH3 domain, ANK repeat and PH domain-containing protein [K12488]
asap2b (118104035): Arf-GAP with SH3 domain, ANK repeat and PH domain-containing protein [K12488]
unm_sa1614 (118104718): Arf-GAP with SH3 domain, ANK repeat and PH domain-containing protein [K12488]
asap3 (118116315): Arf-GAP with SH3 domain, ANK repeat and PH domain-containing protein [K12488]
asap2a (118116439): Arf-GAP with SH3 domain, ANK repeat and PH domain-containing protein [K12488]
acap1 (118102295): Arf-GAP with coiled-coil, ANK repeat and PH domain-containing protein [K12489]
acap3b (118104668): Arf-GAP with coiled-coil, ANK repeat and PH domain-containing protein [K12489]
zgc:162872 (118106469): Arf-GAP with coiled-coil, ANK repeat and PH domain-containing protein [K12489]
acap3a (118110722): Arf-GAP with coiled-coil, ANK repeat and PH domain-containing protein [K12489]
118121056: Arf-GAP with coiled-coil, ANK repeat and PH domain-containing protein [K12489]
arap3 (118112323): Arf-GAP with Rho-GAP domain, ANK repeat and PH domain-containing protein 3 [K12490]
agap1 (118103502): Arf-GAP with GTPase, ANK repeat and PH domain-containing protein 1/3/4/5/6/9/11 [K12491]
agap3 (118117408): Arf-GAP with GTPase, ANK repeat and PH domain-containing protein 1/3/4/5/6/9/11 [K12491]
arfgap1 (118104637): ADP-ribosylation factor GTPase-activating protein 1 [K12492]
arfgap3 (118101682): ADP-ribosylation factor GTPase-activating protein 2/3 [K12493]
arfgap2 (118107740): ADP-ribosylation factor GTPase-activating protein 2/3 [K12493]
psd2 (118112439): PH and SEC7 domain-containing protein 2 isoform X1 [K12494]
iqsec3a (118101403): IQ motif and SEC7 domain-containing protein [K12495]
iqsec1b (118105221): IQ motif and SEC7 domain-containing protein [K12495]
iqsec3b (118109312): IQ motif and SEC7 domain-containing protein [K12495]
118110536: IQ motif and SEC7 domain-containing protein [K12495]
118110593: IQ motif and SEC7 domain-containing protein [K12495]
iqsec2b (118111350): IQ motif and SEC7 domain-containing protein [K12495]
bin1a (118120559): myc box-dependent-interacting protein 1 isoform X1 [K12562]
cav4a (118104929): caveolin 2 [K12958]
cav2 (118110063): caveolin 2 [K12958]
cav4b (118110409): caveolin 2 [K12958]
cav3 (118104473): caveolin 3 [K12959]
124851546: caveolin 3 [K12959]
nedd4l (118098179): E3 ubiquitin-protein ligase NEDD4-like isoform X1 [K13305; EC 2.3.2.26]
folr (118105918): folate receptor [K13649]
rtbdn (118122788): retbindin [K13649]
118114477: phosphatidylinositol 4-phosphate 5-kinase-like protein 1 [K13712; EC 2.7.1.68]
pip5kl1 (118125833): phosphatidylinositol 4-phosphate 5-kinase-like protein 1 [K13712; EC 2.7.1.68]
chmp7 (118115348): charged multivesicular body protein 7 [K15053]
zgc:101810 (118102771): actin-related protein 2 [K17260]
118118826: actin-related protein 2 [K17260]
118104892: Arf-GAP with GTPase, ANK repeat and PH domain-containing protein 2 [K17848]
agap2 (118111161): Arf-GAP with GTPase, ANK repeat and PH domain-containing protein 2 [K17848]
snx1a (118109260): sorting nexin-1/2 [K17917]
118112203: sorting nexin-1/2 [K17917]
snx2 (118114707): sorting nexin-1/2 [K17917]
snx3 (118099478): sorting nexin-3/12 [K17918]
snx12 (118121977): sorting nexin-3/12 [K17918]
si:dkey-28n18.9 (118103649): sorting nexin-5/6/32 [K17920]
snx6 (118116628): sorting nexin-5/6/32 [K17920]
snx5 (118118782): sorting nexin-5/6/32 [K17920]
118105909: Arf-GAP with Rho-GAP domain, ANK repeat and PH domain-containing protein 1 [K18439]
arap2 (118102279): Arf-GAP with Rho-GAP domain, ANK repeat and PH domain-containing protein 2 [K18440]
118122577: Arf-GAP with Rho-GAP domain, ANK repeat and PH domain-containing protein 2 [K18440]
118100366: cytohesin-1 isoform X1 [K18441]
118123905: cytohesin-3 isoform X1 [K18441]
cyth4b (118124007): cytohesin 4b [K18441]
arfgef1 (118098438): brefeldin A-inhibited guanine nucleotide-exchange protein [K18442]
arfgef2 (118110937): brefeldin A-inhibited guanine nucleotide-exchange protein [K18442]
gbf1 (118119015): Golgi-specific brefeldin A-resistance guanine nucleotide exchange factor 1 [K18443]
wash1 (118109315): WASH complex subunit 1 [K18461]
washc2c (118119260): WASH complex subunit 2 [K18462]
washc3 (118101282): WASH complex subunit 3 [K18463]
washc5 (118114052): WASH complex subunit 5 [K18464]
washc4 (118109134): WASH complex subunit 4 [K18465]
118106501: vacuolar protein sorting-associated protein 26A/B [K18466]
vps26a (118106650): vacuolar protein sorting-associated protein 26A/B [K18466]
vps26bl (118122073): vacuolar protein sorting-associated protein 26A/B [K18466]
vps29 (118116645): vacuolar protein sorting-associated protein 29 [K18467]
vps35 (118104938): vacuolar protein sorting-associated protein 35 [K18468]
prkcz (118111455): protein kinase C zeta type isoform X1 [K18952; EC 2.7.11.13]
spartb (118106139): spartin [K19366]
sparta (118121758): spartin [K19366]
spg21 (118113782): maspardin [K19367]
zfyve27 (118118549): protrudin [K19368]
wipf2a (118099155): WAS/WASL-interacting protein [K19475]
wipf1b (118118704): WAS/WASL-interacting protein [K19475]
wipf2b (118123738): WAS/WASL-interacting protein [K19475]
wipf3 (118124808): WAS/WASL-interacting protein [K19475]
ist1 (118108710): vacuolar protein sorting-associated protein IST1 [K19476]
118098154: endophilin-B2 isoform X1 [K21269]
cblb (118122658): E3 ubiquitin-protein ligase CBL-B-B [K22517; EC 2.3.2.27]
cblc (118113928): E3 ubiquitin-protein ligase CBL-C [K22518; EC 2.3.2.27]
118118134: dynamin-2 isoform X1 [K23484; EC 3.6.5.5]
dnm2a (118122972): dynamin-3 isoform X1 [K23484; EC 3.6.5.5]
smad3a (118106013): mothers against decapentaplegic homolog 3a [K23605]
smad3b (118109592): mothers against decapentaplegic homolog 3b [K23605]
waslb (118101461): neural Wiskott-Aldrich syndrome protein [K23612]
wasla (118110004): neural Wiskott-Aldrich syndrome protein [K23612]
chmp4c (118098589): charged multivesicular body protein 4C [K24782]

Name of this pathway: Endocytosis - Hippoglossus stenolepis (Pacific halibut)
KEGG pathway hsp04144
Class: Cellular Processes > Transport and catabolism
